Tetrahydrofolate biosynthesis in Aerococcus tenax

Class: Cofactor biosynthesis. Proteins placed by automatic annotation (unreviewed entries).

Sub-pathway: 2-amino-4-hydroxy-6-hydroxymethyl-7,8-dihydropteridine diphosphate from 7,8-dihydroneopterin triphosphate
Step 4 of 4: 2-amino-4-hydroxy-6-hydroxymethyldihydropteridine diphosphokinase (EC 2.7.6.3). Genes: folK (F6I34_06335, A0A5N1BHB3)
  6-hydroxymethyl-7,8-dihydropterin + ATP = (7,8-dihydropterin-6-yl)methyl diphosphate + AMP + H(+) [RHEA:11412]

Sub-pathway: 7,8-dihydrofolate from 2-amino-4-hydroxy-6-hydroxymethyl-7,8-dihydropteridine diphosphate and 4-aminobenzoate
Step 1 of 2: dihydropteroate synthase (EC 2.5.1.15). Genes: folP (F6I34_06340, A0A5N1BIT8)
  (7,8-dihydropterin-6-yl)methyl diphosphate + 4-aminobenzoate = 7,8-dihydropteroate + diphosphate [RHEA:19949]

Sub-pathway: 5,6,7,8-tetrahydrofolate from 7,8-dihydrofolate
Step 1 of 1: dihydrofolate reductase (EC 1.5.1.3). Genes: F6I34_06455 (A0A329PR59)
  (6S)-5,6,7,8-tetrahydrofolate + NADP(+) = 7,8-dihydrofolate + NADPH + H(+) [RHEA:15009]
